CEL
Organism: Macaca mulatta

Receptors in cell-cell communication lists:
- CXCR4 (C-X-C chemokine receptor type 4): listed by ConnectomeDB2025; inferred from the human pair; PMID 18037996